# Thiamine metabolism - Mycobacterium shinjukuense
KEGG pathway mshj00730
Organism: Mycobacterium shinjukuense (Prokaryotes > Bacteria > Actinomycetota > Mycobacterium)
Derived from the reference map by orthology, which does not show that the pathway is active here.
Class: Metabolism > Metabolism of cofactors and vitamins

## Thiamine biosynthesis, prokaryotes, AIR (+ DXP/glycine) => TMP/TPP (module M00895, partly present)
1) Sulfur-carrier protein => Adenylyl-[sulfur-carrier protein]. Reaction R07459. No gene is listed for this step.
2) Adenylyl-[sulfur-carrier protein] => Thiocarboxy-[sulfur-carrier protein]. Reaction R07461. No gene is listed for this step.
3) New starting compound: Glycine => Iminoglycine. Glycine + Oxygen <=> Iminoglycine + Hydrogen peroxide (R07463, EC 1.4.3.19). Catalysed by glycine oxidase: thiO (MSHI_30410).
4) 1-Deoxy-D-xylulose 5-phosphate + Iminoglycine + Thiocarboxy-[sulfur-carrier protein] => 2-[(2R,5Z)-2-Carboxy-4-methylthiazol-5(2H)-ylidene]ethyl phosphate. 1-Deoxy-D-xylulose 5-phosphate + Iminoglycine + Thiocarboxy-[sulfur-carrier protein] <=> 2-[(2R,5Z)-2-Carboxy-4-methylthiazol-5(2H)-ylidene]ethyl phosphate + Sulfur-carrier protein + 2 H2O (R10247, EC 2.8.1.10). Catalysed by thiazole synthase: thiG (MSHI_30390).
5) 2-[(2R,5Z)-2-Carboxy-4-methylthiazol-5(2H)-ylidene]ethyl phosphate => 2-(2-Carboxy-4-methylthiazol-5-yl)ethyl phosphate. Reaction R09977. No gene is listed for this step.
6) New starting compound: Aminoimidazole ribotide => 4-Amino-2-methyl-5-(phosphooxymethyl)pyrimidine. Aminoimidazole ribotide + S-Adenosyl-L-methionine <=> 4-Amino-2-methyl-5-(phosphooxymethyl)pyrimidine + 5'-Deoxyadenosine + L-Methionine + Formate + CO (R03472, EC 4.1.99.17). Catalysed by phosphomethylpyrimidine synthase: thiC_1 (MSHI_25760), thiC_2 (MSHI_30230).
7) 4-Amino-2-methyl-5-(phosphooxymethyl)pyrimidine => 4-Amino-5-hydroxymethyl-2-methylpyrimidine diphosphate. ATP + 4-Amino-2-methyl-5-(phosphooxymethyl)pyrimidine <=> ADP + 4-Amino-5-hydroxymethyl-2-methylpyrimidine diphosphate (R04509, EC 2.7.4.7). Catalysed by hydroxymethylpyrimidine/phosphomethylpyrimidine kinase: thiD_1 (MSHI_25770), thiD_2 (MSHI_30240).
8) 4-Amino-5-hydroxymethyl-2-methylpyrimidine diphosphate + 2-(2-Carboxy-4-methylthiazol-5-yl)ethyl phosphate => Thiamin monophosphate. 4-Amino-5-hydroxymethyl-2-methylpyrimidine diphosphate + 2-(2-Carboxy-4-methylthiazol-5-yl)ethyl phosphate <=> Thiamin monophosphate + Diphosphate + CO2 (R10712, EC 2.5.1.3). Catalysed by thiamine-phosphate pyrophosphorylase: thiE (MSHI_30420).
9) Thiamin monophosphate => Thiamin diphosphate. ATP + Thiamin monophosphate <=> ADP + Thiamin diphosphate (R00617, EC 2.7.4.16). Catalysed by thiamine-monophosphate kinase: thiL (MSHI_06990).

## Thiamine salvage pathway, HMP/HET => TMP (module M00899, partly present)
1) 5-(2-Hydroxyethyl)-4-methylthiazole => 4-Methyl-5-(2-phosphooxyethyl)thiazole. Reaction R04448. No gene is listed for this step.
2) New starting compound: 4-Amino-5-hydroxymethyl-2-methylpyrimidine => 4-Amino-2-methyl-5-(phosphooxymethyl)pyrimidine. ATP + 4-Amino-5-hydroxymethyl-2-methylpyrimidine <=> ADP + 4-Amino-2-methyl-5-(phosphooxymethyl)pyrimidine (R03471, EC 2.7.1.49). Catalysed by hydroxymethylpyrimidine/phosphomethylpyrimidine kinase: thiD_1, thiD_2.
3) 4-Amino-2-methyl-5-(phosphooxymethyl)pyrimidine => 4-Amino-5-hydroxymethyl-2-methylpyrimidine diphosphate. Reaction R04509 (thiD_1, thiD_2), as in step 7 of module M00895.
4) 4-Amino-5-hydroxymethyl-2-methylpyrimidine diphosphate + 4-Methyl-5-(2-phosphooxyethyl)thiazole => Thiamin monophosphate. 4-Amino-5-hydroxymethyl-2-methylpyrimidine diphosphate + 4-Methyl-5-(2-phosphooxyethyl)thiazole <=> Diphosphate + Thiamin monophosphate (R03223, EC 2.5.1.3). Catalysed by thiamine-phosphate pyrophosphorylase: thiE.

## Further reactions
Thiamin monophosphate => Thiamine. Thiamin monophosphate + H2O <=> Thiamine + Orthophosphate (R02135, EC 3.1.3.100). Catalysed by ribosome biogenesis GTPase / thiamine phosphate phosphatase: MSHI_24590.
Thiamin diphosphate => Thiamin monophosphate. Thiamin diphosphate + H2O <=> Thiamin monophosphate + Orthophosphate (R00615, EC 3.6.1.-). Catalysed by ribosome biogenesis GTPase / thiamine phosphate phosphatase: MSHI_24590.
Thiamin diphosphate => Thiamin triphosphate. Thiamin diphosphate + ADP <=> Thiamin triphosphate + AMP (R11319, EC 2.7.4.3). Catalysed by adenylate kinase: adk (MSHI_27080).
Thiamine => 4-Amino-5-hydroxymethyl-2-methylpyrimidine + 5-(2-Hydroxyethyl)-4-methylthiazole. Thiamine + H2O <=> 4-Amino-5-hydroxymethyl-2-methylpyrimidine + 5-(2-Hydroxyethyl)-4-methylthiazole + H+ (R02133, EC 3.5.99.2). Catalysed by thiaminase (transcriptional activator TenA): MSHI_39750.
N-Formyl-4-amino-5-aminomethyl-2-methylpyrimidine => 4-Amino-5-aminomethyl-2-methylpyrimidine. N-Formyl-4-amino-5-aminomethyl-2-methylpyrimidine + H2O <=> 4-Amino-5-aminomethyl-2-methylpyrimidine + Formate (R11313, EC 3.5.1.-). Catalysed by formylaminopyrimidine deformylase / aminopyrimidine aminohydrolase: MSHI_39760.
4-Amino-5-aminomethyl-2-methylpyrimidine => 4-Amino-5-hydroxymethyl-2-methylpyrimidine. 4-Amino-5-aminomethyl-2-methylpyrimidine + H2O <=> 4-Amino-5-hydroxymethyl-2-methylpyrimidine + Ammonia (R09993, EC 3.5.99.2, 3.5.99.-). Catalysed by thiaminase (transcriptional activator TenA): MSHI_39750; formylaminopyrimidine deformylase / aminopyrimidine aminohydrolase: MSHI_39760.
D-Glyceraldehyde 3-phosphate + Pyruvate => 1-Deoxy-D-xylulose 5-phosphate. Pyruvate + D-Glyceraldehyde 3-phosphate <=> 1-Deoxy-D-xylulose 5-phosphate + CO2 (R05636, EC 2.2.1.7). Catalysed by 1-deoxy-D-xylulose-5-phosphate synthase: dxs2 (MSHI_06110), dxs (MSHI_20380).
[Enzyme]-cysteine + L-Cysteine => [Enzyme]-S-sulfanylcysteine. [Enzyme]-cysteine + L-Cysteine <=> [Enzyme]-S-sulfanylcysteine + L-Alanine (R07460, EC 2.8.1.7). Catalysed by cysteine desulfurase: iscS (MSHI_06580), MSHI_21700, MSHI_36340.
